Organism: Streptomyces violaceus subsp. violarus. Proteins placed by automatic annotation (unreviewed entries).

Member: glycerol-3-phosphate dehydrogenase [NAD(P)(+)] (EC 1.1.1.94); glycerol-3-phosphate dehydrogenase (NAD(+)) (EC 1.1.1.8). Genes: gpsA (FHS41_007109, A0A7W4ZXR8)
  sn-glycerol 3-phosphate + NAD(+) = dihydroxyacetone phosphate + NADH + H(+) [RHEA:11092]
  sn-glycerol 3-phosphate + NADP(+) = dihydroxyacetone phosphate + NADPH + H(+) [RHEA:11096]

Pathway: glycerophospholipid metabolism (membrane lipid metabolism) in Streptomyces violaceus subsp. violarus.
